Myo-inositol biosynthesis in Leersia perrieri

Class: Polyol metabolism. Proteins placed by automatic annotation (unreviewed entries).

Sub-pathway: myo-inositol from D-glucose 6-phosphate
Step 1 of 2: inositol-3-phosphate synthase (EC 5.5.1.4). Genes: LPERR03G06050 (A0A0D9VQL8), LPERR10G05400 (A0A0D9XJ27)
  D-glucose 6-phosphate = 1D-myo-inositol 3-phosphate [RHEA:10716]
Step 2 of 2: inositol-phosphate phosphatase (EC 3.1.3.25). Genes: LPERR02G04570 (A0A0D9VCN9), LPERR08G13880 (A0A0D9X8I4)
  a myo-inositol phosphate + H2O = myo-inositol + phosphate [RHEA:24056]
